AGORA2 Vibrio mimicus VM603: Nitrogen metabolism
Organism: Vibrio mimicus VM603
3 reactions and 3 genes.

reaction | equation | compartment | EC | gene rule | PMID
NADH:hydroxylamine oxidoreductase | H2O + NAD+ + Ammonium ⇌ 2 H+ + Hydroxylamine + NADH | cytosol | - | VMB_RS03085 or WP_000458656.1 | -
nitric oxide dioxygenase | NADH + 2 Nitric oxide + 2 O2 → H+ + NAD+ + 2 Nitrate | cytosol | 1.14.12.17 | 671074.4.1141_87.peg | -
nitric oxide dioxygenase | NADPH + 2 Nitric oxide + 2 O2 → H+ + NADP+ + 2 Nitrate | cytosol | 1.14.12.17 | 671074.4.1141_87.peg | -